Pyrimidine metabolism - Solanum stenotomum
KEGG pathway sstn00240
Organism: Solanum stenotomum (Eukaryotes > Plants > Eudicots > Nightshade family)
Genes are placed on KEGG's reference pathway by orthology. The organism may not use every step.
Class: Metabolism > Nucleotide metabolism

[Pyrimidine degradation, uracil => beta-alanine, thymine => 3-aminoisobutanoate (module M00046, complete in this genome)]
(1) Uracil <=> 5,6-Dihydrouracil. 5,6-Dihydrouracil + NADP+ <=> Uracil + NADPH + H+ (R00978, EC 1.3.1.2). Catalysed by dihydropyrimidine dehydrogenase (NADP+): 125858091.
(2) 5,6-Dihydrouracil <=> 3-Ureidopropionate. 5,6-Dihydrouracil + H2O <=> 3-Ureidopropionate (R02269, EC 3.5.2.2). Catalysed by dihydropyrimidinase: 125844031.
(3) 3-Ureidopropionate => beta-Alanine. 3-Ureidopropionate + H2O <=> beta-Alanine + CO2 + Ammonia (R00905, EC 3.5.1.6). Catalysed by beta-ureidopropionase: 125865869.
(4) New starting compound: Thymine <=> (R)-5,6-Dihydrothymine. (R)-5,6-Dihydrothymine + NADP+ <=> Thymine + NADPH + H+ (R01415, EC 1.3.1.2). Catalysed by dihydropyrimidine dehydrogenase (NADP+): 125858091.
(5) (R)-5,6-Dihydrothymine <=> (R)-3-Ureidoisobutyrate. (R)-5,6-Dihydrothymine + H2O <=> (R)-3-Ureidoisobutyrate (R03055, EC 3.5.2.2). Catalysed by dihydropyrimidinase: 125844031.
(6) (R)-3-Ureidoisobutyrate => (R)-3-Amino-2-methylpropanoate. (R)-3-Ureidoisobutyrate + H2O <=> (R)-3-Amino-2-methylpropanoate + CO2 + Ammonia (R04666, EC 3.5.1.6). Catalysed by beta-ureidopropionase: 125865869.

[Pyrimidine deoxyribonucleotide biosynthesis, UDP => dTTP (module M00938, complete in this genome)]
(1) UDP => dUDP. dUDP + Thioredoxin disulfide + H2O <=> Thioredoxin + UDP (R02018, EC 1.17.4.1). Catalysed by ribonucleoside-diphosphate reductase subunit M1: 125855009, 125855430; ribonucleoside-diphosphate reductase subunit M2: 125848587, 125869939.
(2) dUDP <=> dUTP. ATP + dUDP <=> ADP + dUTP (R02331, EC 2.7.4.6). Catalysed by nucleoside-diphosphate kinase: 125841781, 125857586, 125868850, 125873150, 125878363.
(3) dUTP => dUMP. dUTP + H2O <=> dUMP + Diphosphate (R02100, EC 3.6.1.23). Catalysed by dUTP diphosphatase: 125853386, 125855283, 125874086.
(4) dUMP => dTMP. dUMP + 5,10-Methylenetetrahydrofolate <=> Dihydrofolate + dTMP (R02101, EC 2.1.1.45). Catalysed by dihydrofolate reductase / thymidylate synthase: 125873180.
(5) dTMP => dTDP. ATP + dTMP <=> ADP + dTDP (R02094, EC 2.7.4.9). Catalysed by dTMP kinase: 125877825.
(6) dTDP <=> dTTP. ATP + dTDP <=> ADP + dTTP (R02093, EC 2.7.4.6). Catalysed by nucleoside-diphosphate kinase: 125841781, 125857586, 125868850, 125873150, 125878363.

[Pyrimidine ribonucleotide biosynthesis, UMP => UDP/UTP,CDP/CTP (module M00052, complete in this genome)]
(1) UMP <=> UDP. ATP + UMP <=> ADP + UDP (R00158, EC 2.7.4.14, 2.7.4.22). Catalysed by uridylate kinase: 125859461; UMP-CMP kinase: 125841824, 125852692, 125859691.
(2) UDP <=> UTP. ATP + UDP <=> ADP + UTP (R00156, EC 2.7.4.6). Catalysed by nucleoside-diphosphate kinase: 125841781, 125857586, 125868850, 125873150, 125878363.
(3) UTP => CTP. ATP + UTP + Ammonia <=> ADP + Orthophosphate + CTP (R00571, EC 6.3.4.2). Catalysed by CTP synthase: 125847642, 125872283, 125873374. Alternatively: ATP + UTP + L-Glutamine + H2O <=> ADP + Orthophosphate + CTP + L-Glutamate (R00573, EC 6.3.4.2). Catalysed by CTP synthase: 125847642, 125872283, 125873374.
(4) CTP <=> CDP. ATP + CDP <=> ADP + CTP (R00570, EC 2.7.4.6). Catalysed by nucleoside-diphosphate kinase: 125841781, 125857586, 125868850, 125873150, 125878363.

[Deoxyribonucleotide biosynthesis, ADP/GDP/CDP/UDP => dATP/dGTP/dCTP/dUTP (module M00053, complete in this genome)]
(1) ADP => dADP. dADP + Thioredoxin disulfide + H2O <=> Thioredoxin + ADP (R02017, EC 1.17.4.1). Catalysed by ribonucleoside-diphosphate reductase subunit M1: 125855009, 125855430; ribonucleoside-diphosphate reductase subunit M2: 125848587, 125869939.
(2) dADP => dATP. ATP + dADP <=> ADP + dATP (R01137, EC 2.7.4.6). Catalysed by nucleoside-diphosphate kinase: 125841781, 125857586, 125868850, 125873150, 125878363.
(3) New starting compound: GDP => dGDP. dGDP + Thioredoxin disulfide + H2O <=> GDP + Thioredoxin (R02019, EC 1.17.4.1). Catalysed by ribonucleoside-diphosphate reductase subunit M1: 125855009, 125855430; ribonucleoside-diphosphate reductase subunit M2: 125848587, 125869939.
(4) dGDP => dGTP. ATP + dGDP <=> ADP + dGTP (R01857, EC 2.7.4.6). Catalysed by nucleoside-diphosphate kinase: 125841781, 125857586, 125868850, 125873150, 125878363.
(5) New starting compound: CDP => dCDP. dCDP + Thioredoxin disulfide + H2O <=> Thioredoxin + CDP (R02024, EC 1.17.4.1). Catalysed by ribonucleoside-diphosphate reductase subunit M1: 125855009, 125855430; ribonucleoside-diphosphate reductase subunit M2: 125848587, 125869939.
(6) dCDP <=> dCTP. ATP + dCDP <=> ADP + dCTP (R02326, EC 2.7.4.6). Catalysed by nucleoside-diphosphate kinase: 125841781, 125857586, 125868850, 125873150, 125878363.
(7) New starting compound: UDP => dUDP. Reaction R02018 (125855009, 125855430, 125848587, 125869939), as in step 1 of module M00938.
(8) dUDP <=> dUTP. Reaction R02331 (125841781, 125857586, 125868850, 125873150, 125878363), as in step 2 of module M00938.

[Further reactions]
- L-Glutamine => Carbamoyl phosphate. 2 ATP + L-Glutamine + HCO3- + H2O <=> 2 ADP + Orthophosphate + L-Glutamate + Carbamoyl phosphate (R00575, EC 6.3.5.5). Catalysed by carbamoyl-phosphate synthase large subunit: 125875274; carbamoyl-phosphate synthase small subunit: 125859395, 125861671.
- Carbamoyl phosphate => N-Carbamoyl-L-aspartate. Carbamoyl phosphate + L-Aspartate <=> Orthophosphate + N-Carbamoyl-L-aspartate (R01397, EC 2.1.3.2). Catalysed by aspartate carbamoyltransferase catalytic subunit: 125845062.
- N-Carbamoyl-L-aspartate <=> (S)-Dihydroorotate. (S)-Dihydroorotate + H2O <=> N-Carbamoyl-L-aspartate (R01993, EC 3.5.2.3). Catalysed by dihydroorotase: 125849382.
- (S)-Dihydroorotate <=> Orotate. (S)-Dihydroorotate + Quinone <=> Orotate + Hydroquinone (R01868, EC 1.3.5.2). Catalysed by dihydroorotate dehydrogenase: 125851627.
- Orotate + 5-Phospho-alpha-D-ribose 1-diphosphate <=> Orotidine 5'-phosphate. Orotidine 5'-phosphate + Diphosphate <=> Orotate + 5-Phospho-alpha-D-ribose 1-diphosphate (R01870, EC 2.4.2.10). Catalysed by uridine monophosphate synthetase: 125844231.
- Orotidine 5'-phosphate => UMP. Orotidine 5'-phosphate <=> UMP + CO2 (R00965, EC 4.1.1.23). Catalysed by uridine monophosphate synthetase: 125844231.
- Uracil => UMP. UMP + Diphosphate <=> Uracil + 5-Phospho-alpha-D-ribose 1-diphosphate (R00966, EC 2.4.2.9). Catalysed by uracil phosphoribosyltransferase: 125850713.
- UMP => Uridine. UMP + H2O <=> Uridine + Orthophosphate (R00963, EC 3.1.3.5). Catalysed by 5'/3'-nucleotidase: 125859666, 125871428, 125873172, 125874431, 125874433.
- Uridine => UMP. ATP + Uridine <=> ADP + UMP (R00964, EC 2.7.1.48). Catalysed by uridine kinase: 125848239, 125856417, 125864286, 125866949, 125867879, 125873093, 125875506.
- Uracil <=> Pseudouridine 5'-phosphate. Uracil + D-Ribose 5-phosphate <=> Pseudouridine 5'-phosphate + H2O (R01055, EC 4.2.1.70). Catalysed by pseudouridylate synthase: 125844739.
- Uridine => UMP. UTP + Uridine <=> UDP + UMP (R00967). Catalysed by uridine kinase: 125848239, 125856417, 125864286, 125866949, 125867879, 125873093, 125875506.
- Uridine => UMP. GTP + Uridine <=> GDP + UMP (R00968, EC 2.7.1.48). Catalysed by uridine kinase: 125848239, 125856417, 125864286, 125866949, 125867879, 125873093, 125875506.
- Uridine => UMP. ITP + Uridine <=> IDP + UMP (R00970). Catalysed by uridine kinase: 125848239, 125856417, 125864286, 125866949, 125867879, 125873093, 125875506.
- Uridine => Uracil. Uridine + H2O <=> Uracil + D-Ribose (R01080, EC 3.2.2.3). Catalysed by uridine nucleosidase: 125862707, 125865325, 125870548.
- Uridine => UMP. dGTP + Uridine <=> dGDP + UMP (R01880). Catalysed by uridine kinase: 125848239, 125856417, 125864286, 125866949, 125867879, 125873093, 125875506.
- Uridine => UMP. dTTP + Uridine <=> dTDP + UMP (R02097). Catalysed by uridine kinase: 125848239, 125856417, 125864286, 125866949, 125867879, 125873093, 125875506.
- Uridine => UMP. dCTP + Uridine <=> dCDP + UMP (R02327). Catalysed by uridine kinase: 125848239, 125856417, 125864286, 125866949, 125867879, 125873093, 125875506.
- Uridine => UMP. dUTP + Uridine <=> dUDP + UMP (R02332). Catalysed by uridine kinase: 125848239, 125856417, 125864286, 125866949, 125867879, 125873093, 125875506.
- UDP => UMP. UDP + H2O <=> UMP + Orthophosphate (R00155, EC 3.6.1.5). Catalysed by apyrase: 125866998; apyrase: 125847650, 125848478, 125861971, 125863115, 125863120, 125878194.
- dUMP => dUDP. ATP + dUMP <=> ADP + dUDP (R02098, EC 2.7.4.9). Catalysed by dTMP kinase: 125877825.
- dUMP => Deoxyuridine. dUMP + H2O <=> Deoxyuridine + Orthophosphate (R02102, EC 3.1.3.5, 3.1.3.89). Catalysed by 5'/3'-nucleotidase: 125859666, 125871428, 125873172, 125874431, 125874433; 5'-deoxynucleotidase: 125869124, 125876060.
- Deoxyuridine => dUMP. ATP + Deoxyuridine <=> ADP + dUMP (R02099, EC 2.7.1.21). Catalysed by thymidine kinase: 125844070, 125845237, 125862140.
- dTMP => Thymidine. dTMP + H2O <=> Thymidine + Orthophosphate (R01569, EC 3.1.3.5, 3.1.3.89). Catalysed by 5'/3'-nucleotidase: 125859666, 125871428, 125873172, 125874431, 125874433; 5'-deoxynucleotidase: 125869124, 125876060.
- Thymidine => dTMP. ATP + Thymidine <=> ADP + dTMP (R01567, EC 2.7.1.21). Catalysed by thymidine kinase: 125844070, 125845237, 125862140.
- dTDP => dTMP. dTDP + H2O <=> dTMP + Orthophosphate (R02092, EC 3.6.1.5). Catalysed by apyrase: 125866998; apyrase: 125847650, 125848478, 125861971, 125863115, 125863120, 125878194.
- dTTP => dTDP. dTTP + H2O <=> dTDP + Orthophosphate (R02095, EC 3.6.1.5). Catalysed by apyrase: 125866998; apyrase: 125847650, 125848478, 125861971, 125863115, 125863120, 125878194.
- dTTP => dTMP. dTTP + H2O <=> dTMP + Diphosphate (R11323, EC 3.6.1.9). Catalysed by ectonucleotide pyrophosphatase/phosphodiesterase family member 1/3: 125876683.
- UTP => UDP. UTP + H2O <=> UDP + Orthophosphate (R00159, EC 3.6.1.5). Catalysed by apyrase: 125866998; apyrase: 125847650, 125848478, 125861971, 125863115, 125863120, 125878194.
- UTP => UMP. UTP + H2O <=> UMP + Diphosphate (R00662, EC 3.6.1.9). Catalysed by ectonucleotide pyrophosphatase/phosphodiesterase family member 1/3: 125876683.
- CTP => CMP. CTP + H2O <=> CMP + Diphosphate (R00515, EC 3.6.1.9). Catalysed by ectonucleotide pyrophosphatase/phosphodiesterase family member 1/3: 125876683.
- Cytidine => CMP. ATP + Cytidine <=> ADP + CMP (R00513, EC 2.7.1.48). Catalysed by uridine kinase: 125848239, 125856417, 125864286, 125866949, 125867879, 125873093, 125875506.
- CMP => Cytidine. CMP + H2O <=> Cytidine + Orthophosphate (R00511, EC 3.1.3.5, 3.1.3.91). Catalysed by 5'/3'-nucleotidase: 125859666, 125871428, 125873172, 125874431, 125874433; 7-methylguanosine nucleotidase: 125851629.
- Cytidine => CMP. UTP + Cytidine <=> UDP + CMP (R00516). Catalysed by uridine kinase: 125848239, 125856417, 125864286, 125866949, 125867879, 125873093, 125875506.
- CMP <=> CDP. ATP + CMP <=> ADP + CDP (R00512, EC 2.7.4.14). Catalysed by UMP-CMP kinase: 125841824, 125852692, 125859691.
- CDP => CMP. CDP + H2O <=> CMP + Orthophosphate (R00514, EC 3.6.1.5). Catalysed by apyrase: 125866998; apyrase: 125847650, 125848478, 125861971, 125863115, 125863120, 125878194.
- dCTP => dCMP. dCTP + H2O <=> dCMP + Diphosphate (R01668, EC 3.6.1.12). Catalysed by dCTP diphosphatase: 125851381, 125871549, 125873035, 125873399.
- dCMP => dUMP. dCMP + H2O <=> dUMP + Ammonia (R01663, EC 3.5.4.12). Catalysed by dCMP deaminase: 125859351.
- dCMP => Deoxycytidine. dCMP + H2O <=> Deoxycytidine + Orthophosphate (R01664, EC 3.1.3.5, 3.1.3.89). Catalysed by 5'/3'-nucleotidase: 125859666, 125871428, 125873172, 125874431, 125874433; 5'-deoxynucleotidase: 125869124, 125876060.
- dCMP <=> dCDP. ATP + dCMP <=> ADP + dCDP (R01665, EC 2.7.4.14). Catalysed by UMP-CMP kinase: 125841824, 125852692, 125859691.
- 2'-Deoxy-5-hydroxymethylcytidine-5'-diphosphate => 2'-Deoxy-5-hydroxymethylcytidine-5'-triphosphate. 2'-Deoxy-5-hydroxymethylcytidine-5'-diphosphate + ATP <=> 2'-Deoxy-5-hydroxymethylcytidine-5'-triphosphate + ADP (R00139, EC 2.7.4.6). Catalysed by nucleoside-diphosphate kinase: 125841781, 125857586, 125868850, 125873150, 125878363.
- Deoxycytidine => Deoxyuridine. Deoxycytidine + H2O <=> Deoxyuridine + Ammonia (R02485, EC 3.5.4.5). Catalysed by cytidine deaminase: 125877778.
- Cytidine => CMP. GTP + Cytidine <=> GDP + CMP (R00517, EC 2.7.1.48). Catalysed by uridine kinase: 125848239, 125856417, 125864286, 125866949, 125867879, 125873093, 125875506.
- Cytidine => CMP. dATP + Cytidine <=> dADP + CMP (R01548). Catalysed by uridine kinase: 125848239, 125856417, 125864286, 125866949, 125867879, 125873093, 125875506.
- Cytidine => Uridine. Cytidine + H2O <=> Uridine + Ammonia (R01878, EC 3.5.4.5). Catalysed by cytidine deaminase: 125877778.
- Cytidine => CMP. dGTP + Cytidine <=> dGDP + CMP (R02091). Catalysed by uridine kinase: 125848239, 125856417, 125864286, 125866949, 125867879, 125873093, 125875506.
- Cytidine => CMP. dCTP + Cytidine <=> dCDP + CMP (R02371). Catalysed by uridine kinase: 125848239, 125856417, 125864286, 125866949, 125867879, 125873093, 125875506.
- Cytidine => CMP. dUTP + Cytidine <=> dUDP + CMP (R02372). Catalysed by uridine kinase: 125848239, 125856417, 125864286, 125866949, 125867879, 125873093, 125875506.
- CTP => CDP. CTP + H2O <=> CDP + Orthophosphate (R00569, EC 3.6.1.5). Catalysed by apyrase: 125866998; apyrase: 125847650, 125848478, 125861971, 125863115, 125863120, 125878194.
- P1,P4-Bis(5'-uridyl) tetraphosphate => UTP. P1,P4-Bis(5'-uridyl) tetraphosphate + H2O <=> UTP + UMP (R00969, EC 3.6.1.17). Catalysed by bis(5'-nucleosidyl)-tetraphosphatase: 125867384.
- 3'-UMP => Uridine. 3'-UMP + H2O <=> Uridine + Orthophosphate (R01877, EC 3.1.3.6). Catalysed by 5'/3'-nucleotidase: 125859666, 125871428, 125873172, 125874431, 125874433.
- 3'-CMP => Cytidine. 3'-CMP + H2O <=> Cytidine + Orthophosphate (R02370, EC 3.1.3.6). Catalysed by 5'/3'-nucleotidase: 125859666, 125871428, 125873172, 125874431, 125874433.

[Compounds on the reference map, across all species]
UDP; DNA; RNA; CMP; CTP; L-Glutamine; UTP; Urea; beta-Alanine; UMP; Uracil; CDP; 5-Phospho-alpha-D-ribose 1-diphosphate; Carbamoyl phosphate; Thymine; Thymidine; 3-Oxopropanoate; dCMP; Orotate; Uridine; (S)-Dihydroorotate; dTDP; dTMP; dUMP; Cytosine; Malonate; 5,6-Dihydrouracil; N-Carbamoyl-L-aspartate; dCTP; dTTP; dUTP; Cytidine; Deoxyuridine; 2-Deoxy-D-ribose 1-phosphate; dCDP; Barbiturate; Deoxycytidine; 3',5'-Cyclic CMP; 3-Hydroxypropanoate; Orotidine 5'-phosphate; Pseudouridine 5'-phosphate; (R)-3-Amino-2-methylpropanoate; dUDP; 3'-UMP; Carbamate; Pseudouridine; Methylmalonate; 2',3'-Cyclic CMP; 2',3'-Cyclic UMP; 5-Methylcytosine; 3-Ureidopropionate; 5-Hydroxymethyldeoxycytidylate; 5-Methylbarbiturate; 3'-CMP; P1,P4-Bis(5'-uridyl) tetraphosphate; 2'-Deoxy-5-hydroxymethylcytidine-5'-diphosphate; 2'-Deoxy-5-hydroxymethylcytidine-5'-triphosphate; 3-Oxo-3-ureidopropanoate; (Z)-3-Ureidoacrylate peracid; (Z)-3-Peroxyaminoacrylate; Aminoacrylate; Ureidoacrylate; 3-Oxo-3-ureidoisobutyrate; (R)-5,6-Dihydrothymine; (R)-3-Ureidoisobutyrate; 3',5'-Cyclic UMP

[Modules complete in this genome]
- Pyrimidine degradation, uracil => beta-alanine, thymine => 3-aminoisobutanoate (M00046)
- Pyrimidine ribonucleotide biosynthesis, UMP => UDP/UTP,CDP/CTP (M00052)
- Deoxyribonucleotide biosynthesis, ADP/GDP/CDP/UDP => dATP/dGTP/dCTP/dUTP (M00053)
- Pyrimidine deoxyribonucleotide biosynthesis, UDP => dTTP (M00938)

[Related pathways]
- Pentose phosphate pathway; Arginine biosynthesis; Alanine, aspartate and glutamate metabolism; Valine, leucine and isoleucine degradation; beta-Alanine metabolism
